Flagellar assembly - Yoonia algicola
KEGG pathway yag02040
Organism: Yoonia algicola (Prokaryotes > Bacteria > Alphaproteobacteria > Yoonia)
Genes are placed on KEGG's reference pathway by orthology. The organism may not use every step.
Only part of this genome's gene assignments is listed here.
Class: Cellular Processes > Cell motility

[Genes]
  rpoD (AABB28_09155): RNA polymerase primary sigma factor [K03086]
